Organism: Daucus carota
Source: MapMan bin assignment (PLAZA 5.0)

Glutamine:fructose-6-phosphate amidotransferase (1):
DCAR_029706

Glucosamine 6-phosphate (2):
DCAR_007752, DCAR_013385

Mutase (1):
DCAR_005602

Pyrophosphorylase (1):
DCAR_003771

MapMan bin: Carbohydrate metabolism > nucleotide sugar biosynthesis > UDP-N-acetylglucosamine biosynthesis > de novo biosynthesis
Identifier: 3.13.9.1
Parent bin: Carbohydrate metabolism > nucleotide sugar biosynthesis > UDP-N-acetylglucosamine biosynthesis
Child terms with annotated genes: Carbohydrate metabolism > nucleotide sugar biosynthesis > UDP-N-acetylglucosamine biosynthesis > de novo biosynthesis > glutamine:fructose-6-phosphate amidotransferase (1); Carbohydrate metabolism > nucleotide sugar biosynthesis > UDP-N-acetylglucosamine biosynthesis > de novo biosynthesis > glucosamine 6-phosphate N-acetyltransferase (2); Carbohydrate metabolism > nucleotide sugar biosynthesis > UDP-N-acetylglucosamine biosynthesis > de novo biosynthesis > N-acetylglucosamine-phosphate mutase (1); Carbohydrate metabolism > nucleotide sugar biosynthesis > UDP-N-acetylglucosamine biosynthesis > de novo biosynthesis > UDP-N-acetylglucosamine pyrophosphorylase (1)
